Carbohydrate-active enzymes of one genome, by CAZy family (locus or protein name [GenBank protein]).
Glycoside Hydrolases (GH) in 49 proteins; GlycosylTransferases (GT) in 22 proteins; Carbohydrate Esterases (CE) in 3 proteins; Carbohydrate-Binding Modules (CBM) in 9 proteins

GH1 (10): AB8V74_12500 [XDY45987.1]; AB8V74_11680 [XDY45849.1]; AB8V74_08550 [XDY45264.1]; AB8V74_12885 [XDY46060.1]; AB8V74_13295 (fragment) [XDY47767.1]; AB8V74_10405 [XDY45607.1]; AB8V74_13655 [XDY46204.1]; AB8V74_13325 [XDY46141.1]; AB8V74_11645 [XDY45842.1]; AB8V74_11525 [XDY45819.1]
GH3 (2): AB8V74_04890 [XDY47240.1]; AB8V74_04075 (BglX) [XDY47108.1]
GH4 (4): AB8V74_10685 [XDY45662.1]; AB8V74_07530 [XDY45073.1]; AB8V74_10615 [XDY45648.1]; AB8V74_12585 [XDY46004.1]
GH13 (6): AB8V74_08865 [XDY45319.1]; AB8V74_11710 [XDY45854.1]; AB8V74_13020 [XDY46085.1]; AB8V74_12195 [XDY45932.1]; AB8V74_11705 (GtfA) [XDY45853.1]; AB8V74_06750 (TreC) [XDY47595.1]
GH18 (1): AB8V74_03285 (ChiA) [XDY46961.1]
GH18+CBM5 (1): AB8V74_12475 (ChiB) [XDY45982.1]
GH23 (1): AB8V74_09610 [XDY45461.1]
GH31 (3): AB8V74_12205 [XDY45934.1]; AB8V74_13645 [XDY46202.1]; AB8V74_12200 [XDY45933.1]
GH31+CBM35 (1): AB8V74_00655 [XDY46492.1]
GH38 (2): AB8V74_02605 [XDY46834.1]; AB8V74_02600 [XDY46833.1]
GH65 (2): AB8V74_13055 [XDY46092.1]; AB8V74_01995 [XDY46720.1]
GH73 (5): AB8V74_01585 [XDY46645.1]; AB8V74_07060 [XDY47726.1]; AB8V74_07065 [XDY47727.1]; AB8V74_07730 [XDY45108.1]; AB8V74_14380 [XDY46345.1]
GH73+CBM50+CBM50+CBM50 (1): AB8V74_13840 [XDY46239.1]
GH94 (1): AB8V74_04080 [XDY47109.1]
GH125 (2): AB8V74_10715 [XDY45668.1]; AB8V74_02610 [XDY46835.1]
GH126 (1): AB8V74_03115 [XDY46932.1]
GH130 (1): AB8V74_08855 [XDY45317.1]
GH140 (1): AB8V74_07935 [XDY45148.1]
GH170 (2): AB8V74_04565 [XDY47178.1]; AB8V74_04130 [XDY47118.1]
GHnc (1): AB8V74_02800 [XDY46870.1]
GT2 (7): AB8V74_09755 [XDY45490.1]; AB8V74_11250 [XDY45766.1]; AB8V74_10650 [XDY45655.1]; AB8V74_07710 [XDY45104.1]; AB8V74_08470 [XDY45249.1]; AB8V74_07720 [XDY45106.1]; AB8V74_07695 [XDY45101.1]
GT4 (4): AB8V74_13725 [XDY46217.1]; AB8V74_00060 [XDY46381.1]; AB8V74_00055 [XDY46380.1]; AB8V74_13730 [XDY46218.1]
GT26 (1): AB8V74_00245 [XDY46417.1]
GT28 (1): AB8V74_02510 (MurG) [XDY46815.1]
GT51 (2): AB8V74_03235 [XDY46952.1]; AB8V74_01450 [XDY46622.1]
GT108 (1): AB8V74_08860 [XDY45318.1]
GT119 (5): AB8V74_13855 [XDY46242.1]; AB8V74_13860 [XDY46243.1]; AB8V74_07760 (FtsW) [XDY45114.1]; AB8V74_00745 (RodA) [XDY46506.1]; AB8V74_00750 (RodA) [XDY46507.1]
GT133 (1): AB8V74_13720 (fragment) [XDY46216.1]
CE4 (2): AB8V74_11270 [XDY45770.1]; AB8V74_11140 [XDY45746.1]
CE9 (1): AB8V74_08330 (NagA) [XDY45223.1]
CBM32+CBM32 (1): AB8V74_12580 [XDY46003.1]
CBM34+GH13 (1): AB8V74_01970 [XDY46715.1]
CBM50 (2): AB8V74_02975 [XDY46904.1]; AB8V74_08755 [XDY45300.1]
CBM50+CBM50 (1): AB8V74_00240 [XDY46416.1]
CBM50+CBM50+CBM50 (1): AB8V74_10355 [XDY45598.1]

Name of this entry: Listeria ivanovii ATCC 19119.